Glyoxylate and dicarboxylate metabolism - Mycolicibacterium madagascariense
KEGG pathway mmag00630
Organism: Mycolicibacterium madagascariense (Prokaryotes > Bacteria > Actinomycetota > Mycolicibacterium)
Genes are placed on KEGG's reference pathway by orthology. The organism may not use every step.
Class: Metabolism > Carbohydrate metabolism

Propanoyl-CoA metabolism, propanoyl-CoA => succinyl-CoA (module M00741, complete in this genome):
1) Propanoyl-CoA => (S)-Methylmalonyl-CoA. ATP + Propanoyl-CoA + HCO3- <=> ADP + Orthophosphate + (S)-Methylmalonyl-CoA (R01859, EC 6.4.1.3). Catalysed by acetyl-CoA/propionyl-CoA/long-chain acyl-CoA carboxylase, biotin carboxylase, biotin carboxyl carrier protein: MMAD_14390; acetyl-CoA/propionyl-CoA carboxylase carboxyl transferase subunit: accD6 (MMAD_35150); propionyl-CoA/long-chain acyl-CoA carboxylase carboxyl transferase subunit: MMAD_14460; acyl-CoA carboxylase epsilon subunit: MMAD_14450.
2) (S)-Methylmalonyl-CoA => (R)-Methylmalonyl-CoA. (R)-Methylmalonyl-CoA <=> (S)-Methylmalonyl-CoA (R02765, EC 5.1.99.1). Catalysed by methylmalonyl-CoA/ethylmalonyl-CoA epimerase: mce (MMAD_40270).
3) (R)-Methylmalonyl-CoA <=> Succinyl-CoA (R00833, EC 5.4.99.2). Catalysed by methylmalonyl-CoA mutase: mutA (MMAD_26410), MMAD_26420; methylmalonyl-CoA mutase, N-terminal domain: MMAD_39840; methylmalonyl-CoA mutase, C-terminal domain: MMAD_39830.

Glyoxylate cycle (module M00012, partly present):
1) Acetyl-CoA + Oxaloacetate <=> Citrate. Citrate + CoA <=> Acetyl-CoA + H2O + Oxaloacetate (R00351, EC 2.3.3.1). Catalysed by citrate synthase: gltA (MMAD_46060), MMAD_46100.
2) Citrate <=> cis-Aconitate. Citrate <=> cis-Aconitate + H2O (R01325, EC 4.2.1.3). Catalysed by aconitate hydratase: acnA (MMAD_26270).
3) cis-Aconitate <=> Isocitrate. Isocitrate <=> cis-Aconitate + H2O (R01900, EC 4.2.1.3). Catalysed by aconitate hydratase: acnA.
4) Isocitrate => Glyoxylate. Isocitrate <=> Succinate + Glyoxylate (R00479, EC 4.1.3.1). Catalysed by isocitrate/methylisocitrate lyase: aceA_2 (MMAD_44270), aceA_1 (MMAD_08310).
5) Acetyl-CoA + Glyoxylate <=> (S)-Malate. (S)-Malate + CoA <=> Acetyl-CoA + H2O + Glyoxylate (R00472, EC 2.3.3.9). Catalysed by malate synthase: glcB (MMAD_30510).
6) (S)-Malate <=> Oxaloacetate. Reaction R00342. No gene is listed for this step.

Further reactions:
- Acetyl-CoA => Acetoacetyl-CoA. 2 Acetyl-CoA <=> CoA + Acetoacetyl-CoA (R00238, EC 2.3.1.9). Catalysed by acetyl-CoA C-acetyltransferase: MMAD_30250, MMAD_40260, MMAD_43080, MMAD_45100, MMAD_45720, MMAD_46430, MMAD_47830, MMAD_48280, fadA6 (MMAD_48400), MMAD_05410, MMAD_14040, MMAD_15920, MMAD_19610.
- (2S)-Ethylmalonyl-CoA <=> (2R)-Ethylmalonyl-CoA (R09979, EC 5.1.99.1). Catalysed by methylmalonyl-CoA/ethylmalonyl-CoA epimerase: mce.
- 2-Phosphoglycolate => Glycolate. 2-Phosphoglycolate + H2O <=> Glycolate + Orthophosphate (R01334, EC 3.1.3.18). Catalysed by phosphoglycolate phosphatase: MMAD_34990.
- Glycolate + Oxygen <=> Glyoxylate + Hydrogen peroxide (R00475, EC 1.1.3.15). Catalysed by glycolate dehydrogenase FAD-linked subunit: dld (MMAD_24100), MMAD_41200.
- Hydrogen peroxide => Oxygen. 2 Hydrogen peroxide <=> Oxygen + 2 H2O (R00009, EC 1.11.1.6). Catalysed by catalase: MMAD_28670, katA (MMAD_50080), MMAD_51100.
- Glycine => L-Serine. 5,10-Methylenetetrahydrofolate + Glycine + H2O <=> Tetrahydrofolate + L-Serine (R00945, EC 2.1.2.1). Catalysed by glycine hydroxymethyltransferase: glyA (MMAD_42860).
- Hydroxypyruvate => D-Glycerate. D-Glycerate + NAD+ <=> Hydroxypyruvate + NADH + H+ (R01388, EC 1.1.1.26). Catalysed by glyoxylate reductase: MMAD_02440.
- Glycine => Ammonia. Glycine + Tetrahydrofolate + NAD+ <=> 5,10-Methylenetetrahydrofolate + Ammonia + CO2 + NADH + H+ (R01221, EC 1.4.1.27). Catalysed by glycine cleavage system P protein (glycine dehydrogenase): gcvP (MMAD_30530); dihydrolipoyl dehydrogenase: lpdA (MMAD_08260); glycine cleavage system T protein (aminomethyltransferase): gcvT (MMAD_34750); glycine cleavage system H protein: gcvH (MMAD_30580).
- Oxalate => Formate. Oxalate <=> Formate + CO2 (R00522, EC 4.1.1.2). Catalysed by oxalate decarboxylase: MMAD_10610.
- 2-Oxoglutarate + Glyoxylate => 2-Hydroxy-3-oxoadipate. 2-Hydroxy-3-oxoadipate + CO2 <=> 2-Oxoglutarate + Glyoxylate (R00474, EC 2.2.1.5). Catalysed by multifunctional 2-oxoglutarate metabolism enzyme: kgd (MMAD_41340).
- Glycolate => Glyoxylate. Glycolate + Acceptor <=> Glyoxylate + Reduced acceptor (R00476, EC 1.1.99.14). Catalysed by glycolate dehydrogenase FAD-linked subunit: dld, MMAD_41200.
- Glycolate <=> Glyoxylate. Glycolate + NAD+ <=> Glyoxylate + NADH + H+ (R00717, EC 1.1.1.26). Catalysed by glyoxylate reductase: MMAD_02440.
- L-Glutamate => L-Glutamine. ATP + L-Glutamate + Ammonia <=> ADP + Orthophosphate + L-Glutamine (R00253, EC 6.3.1.2). Catalysed by glutamine synthetase: MMAD_04010, MMAD_29030, glnA_1 (MMAD_29740), glnA_2 (MMAD_34840), glnA_3 (MMAD_34870), glnN (MMAD_37610), glnT (MMAD_50220), glnA3 (MMAD_03360), MMAD_22360.
- Hydroxypyruvate <=> 2-Hydroxy-3-oxopropanoate (R01394, EC 5.3.1.22). Catalysed by hydroxypyruvate isomerase: MMAD_37380.
- D-Glycerate => 2-Phospho-D-glycerate. D-Glycerate + ATP <=> 2-Phospho-D-glycerate + ADP (R08572, EC 2.7.1.165). Catalysed by glycerate 2-kinase: MMAD_34690.
- Acetate => Acetyl-CoA. ATP + Acetate + CoA <=> AMP + Diphosphate + Acetyl-CoA (R00235, EC 6.2.1.1). Catalysed by acetyl-CoA synthetase: MMAD_49540.
- N-Formylderivatives => Formate. Formamide + H2O <=> Formate + Ammonia (R00524, EC 3.5.1.49). Catalysed by formamidase: MMAD_04640, MMAD_19410.
- meso-Tartaric acid <=> 2-Hydroxy-3-oxosuccinate. meso-Tartaric acid + NAD+ <=> 2-Hydroxy-3-oxosuccinate + NADH + H+ (R02545, EC 1.1.1.93). Catalysed by tartrate dehydrogenase/decarboxylase / D-malate dehydrogenase: MMAD_35870.
- (R,R)-Tartaric acid <=> 2-Hydroxy-3-oxosuccinate. (R,R)-Tartaric acid + NAD+ <=> 2-Hydroxy-3-oxosuccinate + NADH + H+ (R06180, EC 1.1.1.93). Catalysed by tartrate dehydrogenase/decarboxylase / D-malate dehydrogenase: MMAD_35870.

Modules complete in this genome:
- Propanoyl-CoA metabolism, propanoyl-CoA => succinyl-CoA (M00741)
- Glycine cleavage system (M00621)
